Fatty acid biosynthesis in Weissella kandleri

Class: Lipid metabolism. Proteins placed by automatic annotation (unreviewed entries).

Other members. Genes: acpP (IV73_GL000783, A0A0R2JCM9)
